Photosynthesis > photophosphorylation > photosystem I > LHC-I complex > component LHCa2
Arabidopsis thaliana, MapMan bin assignment (PLAZA 5.0)

Identifier: 1.1.4.1.2
Parent bin: Photosynthesis > photophosphorylation > photosystem I > LHC-I complex

Genes assigned to this bin (1):
- LHCA2 (photosystem I light harvesting complex protein)
